# Other glycan degradation - Mixta theicola
KEGG pathway mthi00511
Organism: Mixta theicola (Prokaryotes > Bacteria > Enterobacteria > Mixta)
The steps and any description are KEGG's general ones. This genome's genes are matched to them by orthology.
Class: Metabolism > Glycan biosynthesis and metabolism

## Genes
  lacZ (C7M52_03449): Beta-galactosidase [K01190; EC 3.2.1.23]
  exo_I (C7M52_01544): Beta-hexosaminidase [K12373; EC 3.2.1.52]
  chb (C7M52_02200): Chitobiase [K12373; EC 3.2.1.52]
  ebgA (C7M52_01439): Evolved beta-galactosidase subunit alpha [K01192; EC 3.2.1.25]
